Organism: Notodromas monacha. Proteins placed by automatic annotation (unreviewed entries).

Sub-pathway: dimethylallyl diphosphate from isopentenyl diphosphate
Step 1 of 1: isopentenyl-diphosphate Delta-isomerase (EC 5.3.3.2). Genes: NMOB1V02_LOCUS11109 (A0A7R9BYC8), NMOB1V02_LOCUS12012 (A0A7R9BZA2), NMOB1V02_LOCUS3607 (A0A7R9GCG9)
  isopentenyl diphosphate = dimethylallyl diphosphate [RHEA:23284]

Pathway: dimethylallyl diphosphate biosynthesis (isoprenoid biosynthesis) in Notodromas monacha.
